Pathway: One carbon pool by folate - Mesobacillus jeotgali
KEGG pathway mjo00670
Organism: Mesobacillus jeotgali (Prokaryotes > Bacteria > Bacilli > Mesobacillus)
Genes are placed on KEGG's reference pathway by orthology. The organism may not use every step.
Class: Metabolism > Metabolism of cofactors and vitamins

C1-unit interconversion, prokaryotes (module M00140, complete in this genome)
1) Tetrahydrofolate <=> 5,10-Methylenetetrahydrofolate. 5,10-Methylenetetrahydrofolate + Glycine + H2O <=> Tetrahydrofolate + L-Serine (R00945, EC 2.1.2.1). Catalysed by glycine hydroxymethyltransferase: FOF60_23325.
2) 5,10-Methylenetetrahydrofolate <=> 5,10-Methenyltetrahydrofolate. 5,10-Methylenetetrahydrofolate + NADP+ <=> 5,10-Methenyltetrahydrofolate + NADPH (R01220, EC 1.5.1.5). Catalysed by methylenetetrahydrofolate dehydrogenase (NADP+) / methenyltetrahydrofolate cyclohydrolase: folD (FOF60_16825).
3) 5,10-Methenyltetrahydrofolate <=> 10-Formyltetrahydrofolate. 5,10-Methenyltetrahydrofolate + H2O <=> 10-Formyltetrahydrofolate + H+ (R01655, EC 3.5.4.9). Catalysed by methylenetetrahydrofolate dehydrogenase (NADP+) / methenyltetrahydrofolate cyclohydrolase: folD.
4) 10-Formyltetrahydrofolate <=> Tetrahydrofolate. Tetrahydrofolate + Formate + ATP <=> ADP + Orthophosphate + 10-Formyltetrahydrofolate (R00943, EC 6.3.4.3). Catalysed by formate--tetrahydrofolate ligase: FOF60_15570.

Further reactions
L-Cystathionine => L-Cysteine. L-Cystathionine + H2O <=> L-Cysteine + Ammonia + 2-Oxobutanoate (R01001, EC 4.4.1.1). Catalysed by cystathionine gamma-lyase / homocysteine desulfhydrase: FOF60_09740.
L-Methionine => S-Adenosyl-L-methionine. Orthophosphate + Diphosphate + S-Adenosyl-L-methionine <=> ATP + L-Methionine + H2O (R00177, EC 2.5.1.6). Catalysed by S-adenosylmethionine synthetase: metK (FOF60_19215).
5-Methyltetrahydrofolate <=> Tetrahydrofolate. 5-Methyltetrahydrofolate + L-Homocysteine <=> Tetrahydrofolate + L-Methionine (R00946, EC 2.1.1.13). Catalysed by 5-methyltetrahydrofolate--homocysteine methyltransferase: metH (FOF60_12165); methionine synthase / methylenetetrahydrofolate reductase (NADH): FOF60_12170.
Tetrahydrofolate <=> 5,10-Methylenetetrahydrofolate. [Protein]-S8-aminomethyldihydrolipoyllysine + Tetrahydrofolate <=> Dihydrolipoylprotein + 5,10-Methylenetetrahydrofolate + Ammonia (R04125, EC 2.1.2.10). Catalysed by glycine cleavage system T protein (aminomethyltransferase): gcvT (FOF60_16990).
5,10-Methylenetetrahydrofolate <=> Dihydrofolate. dUMP + 5,10-Methylenetetrahydrofolate <=> Dihydrofolate + dTMP (R02101, EC 2.1.1.45). Catalysed by thymidylate synthase: FOF60_15500.
Dihydrofolate <=> Tetrahydrofolate. Tetrahydrofolate + NAD+ <=> Dihydrofolate + NADH + H+ (R00936, EC 1.5.1.3). Catalysed by dihydrofolate reductase: FOF60_15495.
Dihydrofolate <=> Tetrahydrofolate. Tetrahydrofolate + NADP+ <=> Dihydrofolate + NADPH + H+ (R00939, EC 1.5.1.3). Catalysed by dihydrofolate reductase: FOF60_15495.
5,10-Methylenetetrahydrofolate => 5-Methyltetrahydrofolate. 5-Methyltetrahydrofolate + NAD+ <=> 5,10-Methylenetetrahydrofolate + NADH + H+ (R07168, EC 1.5.1.54). Catalysed by methionine synthase / methylenetetrahydrofolate reductase (NADH): FOF60_12170.
5,10-Methenyltetrahydrofolate => Folinic acid. Folinic acid <=> 5,10-Methenyltetrahydrofolate + H2O (R02300, EC 2.1.2.10). Catalysed by glycine cleavage system T protein (aminomethyltransferase): gcvT.
Folinic acid => 5,10-Methenyltetrahydrofolate. ATP + Folinic acid + H+ <=> ADP + Orthophosphate + 5,10-Methenyltetrahydrofolate (R02301, EC 6.3.3.2). Catalysed by 5-formyltetrahydrofolate cyclo-ligase: FOF60_17145.
5,10-Methenyltetrahydrofolate => Tetrahydrofolate. 5'-Phosphoribosylglycinamide + 5,10-Methenyltetrahydrofolate + H2O <=> 5'-Phosphoribosyl-N-formylglycinamide + Tetrahydrofolate (R04326, EC 2.1.2.2). Catalysed by phosphoribosylglycinamide formyltransferase 1: purN (FOF60_01675).
10-Formyltetrahydrofolate <=> Tetrahydrofolate. 10-Formyltetrahydrofolate + 5'-Phosphoribosylglycinamide <=> Tetrahydrofolate + 5'-Phosphoribosyl-N-formylglycinamide (R04325, EC 2.1.2.2). Catalysed by phosphoribosylglycinamide formyltransferase 1: purN.
10-Formyltetrahydrofolate <=> Tetrahydrofolate. 10-Formyltetrahydrofolate + 1-(5'-Phosphoribosyl)-5-amino-4-imidazolecarboxamide <=> Tetrahydrofolate + 1-(5'-Phosphoribosyl)-5-formamido-4-imidazolecarboxamide (R04560, EC 2.1.2.3). Catalysed by phosphoribosylaminoimidazolecarboxamide formyltransferase / IMP cyclohydrolase: purH (FOF60_01680).
Folate => Tetrahydrofolate. Tetrahydrofolate + 2 NAD+ <=> Folate + 2 NADH + 2 H+ (R00937, EC 1.5.1.3). Catalysed by dihydrofolate reductase: FOF60_15495.
Folate => Tetrahydrofolate. Tetrahydrofolate + 2 NADP+ <=> Folate + 2 NADPH + 2 H+ (R00940, EC 1.5.1.3). Catalysed by dihydrofolate reductase: FOF60_15495.
Folate <=> Dihydrofolate. Dihydrofolate + NAD+ <=> Folate + NADH + H+ (R02235, EC 1.5.1.3). Catalysed by dihydrofolate reductase: FOF60_15495.
Folate <=> Dihydrofolate. Dihydrofolate + NADP+ <=> Folate + NADPH + H+ (R02236, EC 1.5.1.3). Catalysed by dihydrofolate reductase: FOF60_15495.

Other genes on the map
gcvPA (FOF60_16985): aminomethyl-transferring glycine dehydrogenase subunit GcvPA [K00282; EC 1.4.4.2]
gcvPB (FOF60_16980): aminomethyl-transferring glycine dehydrogenase subunit GcvPB [K00283; EC 1.4.4.2]
lpdA (FOF60_07900): dihydrolipoyl dehydrogenase [K00382; EC 1.8.1.4]
lpdA (FOF60_16740): dihydrolipoyl dehydrogenase [K00382; EC 1.8.1.4]
gcvH (FOF60_20860): glycine cleavage system H protein [K02437]

Modules complete in this genome
Tetrahydrofolate biosynthesis, GTP => THF (M00126)
C1-unit interconversion, prokaryotes (M00140)
Glycine cleavage system (M00621)
